Regulon: Bradi4g07110 targets
Species: Brachypodium distachyon
Database: PlantRegMap
Method: promoter motif matches that lie in conserved elements or pass the FunTFBS conservation filter

Targets with a functional binding site (FunTFBS) (3):
Bradi2g36680, Bradi5g12516, Bradi3g30448

Targets with a motif in a conserved element (63):
Bradi1g00417, Bradi1g03030, Bradi1g07463, Bradi1g10910, Bradi1g18329, Bradi1g18335, Bradi1g19500, Bradi1g21200, Bradi1g26530, Bradi1g27854, Bradi1g30070, Bradi1g34600, Bradi1g46360, Bradi1g46415, Bradi1g49890, Bradi1g54180, Bradi1g55980, Bradi1g58767, Bradi1g58780, Bradi1g62900, Bradi1g62910, Bradi1g63067, Bradi1g66440, Bradi1g67397, Bradi2g07780,
Bradi2g09060, Bradi2g09700, Bradi2g11870, Bradi2g14801, Bradi2g16790, Bradi2g18020, Bradi2g21820, Bradi2g24930, Bradi2g34156, Bradi2g35554, Bradi2g35767, Bradi2g36290, Bradi2g36584, Bradi2g36672, Bradi2g36790, Bradi2g38640, Bradi2g47887, Bradi2g53497, Bradi2g59057, Bradi3g12950, Bradi3g14500, Bradi3g19507, Bradi3g30610, Bradi3g37537, Bradi3g49870,
Bradi3g56380, Bradi4g05300, Bradi4g21215, Bradi4g33282, Bradi4g33540, Bradi4g34010, Bradi4g34410, Bradi4g40790, Bradi4g40990, Bradi5g03474, Bradi5g18260, Bradi5g23550, Bradi5g23790
